A KEGG organism pathway
Organism: Paenacidovorax monticola (Prokaryotes > Bacteria > Betaproteobacteria > Paenacidovorax)
Genes are placed on KEGG's reference pathway by orthology. The organism may not use every step.

Reaction sequence 1 (genes listed for only part of it):
(1) L-Tyrosine <=> 3-(4-Hydroxyphenyl)pyruvate. L-Tyrosine + 2-Oxoglutarate <=> 3-(4-Hydroxyphenyl)pyruvate + L-Glutamate (R00734, EC 2.6.1.57, 2.6.1.9). Catalysed by histidinol-phosphate aminotransferase: H9L24_00825, H9L24_03170, H9L24_19785; aromatic-amino-acid transaminase: H9L24_05270.
(2) 3-(4-Hydroxyphenyl)pyruvate => Homogentisate. 3-(4-Hydroxyphenyl)pyruvate + Oxygen <=> Homogentisate + CO2 (R02521, EC 1.13.11.27). Catalysed by 4-hydroxyphenylpyruvate dioxygenase: hppD (H9L24_18135).
(3) Homogentisate => 4-Maleylacetoacetate. Reaction R02519. No gene is listed for this step.
(4) 4-Maleylacetoacetate <=> 4-Fumarylacetoacetate (R03181, EC 5.2.1.2). Catalysed by maleylacetoacetate isomerase: maiA (H9L24_04295).
(5) 4-Fumarylacetoacetate => Acetoacetate + Fumarate. Acetoacetate + Fumarate <=> 4-Fumarylacetoacetate + H2O (R01364, EC 3.7.1.2). Catalysed by fumarylacetoacetase: fahA (H9L24_14400); fumarylacetoacetate (FAA) hydrolase: H9L24_13595.

Further reactions:
- 2-Hydroxy-5-carboxymethylmuconate semialdehyde <=> 5-Carboxymethyl-2-hydroxymuconate. 2-Hydroxy-5-carboxymethylmuconate semialdehyde + NAD+ + H2O <=> 5-Carboxymethyl-2-hydroxymuconate + NADH + H+ (R04418, EC 1.1.1.312). Catalysed by 2-hydroxy-4-carboxymuconate semialdehyde hemiacetal dehydrogenase: H9L24_06075.
- 5-Carboxymethyl-2-hydroxymuconate <=> 5-Carboxy-2-oxohept-3-enedioate (R04379, EC 5.3.3.10). Catalysed by 5-carboxymethyl-2-hydroxymuconate isomerase: H9L24_01945, H9L24_11005.
- 3-Fumarylpyruvate => Pyruvate + Fumarate. 3-Fumarylpyruvate + H2O <=> Fumarate + Pyruvate (R01085, EC 3.7.1.20). Catalysed by fumarylpyruvate hydrolase: H9L24_04285, H9L24_12870.
- 2-Hydroxy-5-carboxymethylmuconate semialdehyde <=> 5-Carboxymethyl-2-hydroxymuconate. 2-Hydroxy-5-carboxymethylmuconate semialdehyde + NADP+ + H2O <=> 5-Carboxymethyl-2-hydroxymuconate + NADPH + H+ (R04419, EC 1.1.1.312). Catalysed by 2-hydroxy-4-carboxymuconate semialdehyde hemiacetal dehydrogenase: H9L24_06075.
- 2,4-Dihydroxyhept-2-enedioate => Succinate semialdehyde. Succinate semialdehyde + Pyruvate <=> 2,4-Dihydroxyhept-2-enedioate (R01647, EC 4.1.2.52). Catalysed by 4-hydroxy-2-oxoheptanedioate aldolase: hpaI (H9L24_21785).
- Succinate semialdehyde => Succinate. Succinate semialdehyde + NAD+ + H2O <=> Succinate + NADH + H+ (R00713, EC 1.2.1.16). Catalysed by succinate-semialdehyde dehydrogenase / glutarate-semialdehyde dehydrogenase: H9L24_05685, H9L24_08120.
- Succinate semialdehyde => Succinate. Succinate semialdehyde + NADP+ + H2O <=> Succinate + NADPH + H+ (R00714, EC 1.2.1.16, 1.2.1.79). Catalysed by succinate-semialdehyde dehydrogenase / glutarate-semialdehyde dehydrogenase: H9L24_05685, H9L24_08120.
- 3,4-Dihydroxyphenylethyleneglycol <=> 3,4-Dihydroxymandelaldehyde. 3,4-Dihydroxyphenylethyleneglycol + NAD+ <=> 3,4-Dihydroxymandelaldehyde + NADH + H+ (R04880, EC 1.1.1.1). Catalysed by S-(hydroxymethyl)glutathione dehydrogenase / alcohol dehydrogenase: H9L24_08605.

This pathway is Tyrosine metabolism - Paenacidovorax monticola.
KEGG pathway amon00350
Class: Metabolism > Amino acid metabolism
